Pathway: mRNA surveillance pathway - Amphiura filiformis
KEGG pathway afil03015
Organism: Amphiura filiformis (Eukaryotes > Animals > other Deuterostomes > Echinoderms)
Derived from the reference map by orthology, which does not show that the pathway is active here.
Only part of this genome's gene assignments is listed here.
Class: Genetic Information Processing > Translation

[Interactions and regulation (reference wiring, genes placed by orthology)]
* 140137945 [NCBP1] binds 140155362 [NCBP2] and 140159249 [UPF1].
* The complex of 140166248 [CPSF3] + 140152601 [CPSF2] + 140136337 [CPSF1] + 140150657 [CPSF4] binds the complex of 140143478 [PFS2] + 140147878 [WDR82].
* 140152992 [NXF] binds 140160835 [NXT1_2].
* 140152860 [SYMPK] binds the complex of 140155999 [CSTF1] + 140140393 [CSTF2] + 140166115 [CSTF3].
* 140147954 [ETF1] binds the complex of 140159249 [UPF1] + 140148457 [UPF2].
* The complex of 140159249 [UPF1] + 140148457 [UPF2] binds 140151517 [ERF3].
* 140164826 [SMG1] binds 140171471 [PPP2C]/140170422 [PPP2R1]/140163052 [PPP2R2] and 140139117 [SMG7].
* 140164826 [SMG1] activates 140159249 [UPF1] by phosphorylation and binding.
* 140139117 [SMG7] binds 140171914 [SMG5] and 140159249 [UPF1].
* 140171914 [SMG5] binds 140159249 [UPF1].
* 140171471 [PPP2C]/140170422 [PPP2R1]/140163052 [PPP2R2] binds 140171914 [SMG5] and 140164881 [SMG6].
* 140164881 [SMG6] binds 140159249 [UPF1].
* 140165990 [HBS1] binds 140154810 [PELO].

[Genes]
* 140136144: mRNA (guanine-N7-)-methyltransferase [K00565; EC 2.1.1.56]
* 140147954: peptide chain release factor subunit 1 [K03265]
* 140151517: peptide chain release factor subunit 3 [K03267]
* 140170422: serine/threonine-protein phosphatase 2A regulatory subunit A [K03456]
* 140163052: serine/threonine-protein phosphatase 2A regulatory subunit B [K04354]
* 140171471: serine/threonine-protein phosphatase 2A catalytic subunit [K04382; EC 3.1.3.16]
* 140152860: symplekin [K06100]
* 140154810: protein pelota [K06965]
* 140164826: serine/threonine-protein kinase SMG1 [K08873; EC 2.7.11.1]
* 140164881: protein SMG6 [K11124; EC 3.1.-.-]
* 140171914: protein SMG5 [K11125]
* 140137329: spliceosome RNA helicase DDX39B-like [K12812; EC 5.6.2.7]
* 140137571: spliceosome RNA helicase DDX39B [K12812; EC 5.6.2.7]
* 140159107: RNA-binding protein 8A [K12876]
* 140141461: protein mago nashi [K12877]
* 140164853: THO complex subunit 4 [K12881]
* 140137945: nuclear cap-binding protein subunit 1 [K12882]
* 140155362: nuclear cap-binding protein subunit 2 [K12883]
* 140152702: eukaryotic initiation factor 4A-III [K13025; EC 5.6.2.7]
* 140153799: pinin [K13114]
* 140159363: mRNA-capping enzyme [K13917; EC 2.7.7.50, 3.6.1.74]
* 140152992: nuclear RNA export factor 1-like [K14284]
* 140160835: NTF2-related export protein 2-like [K14285]
* 140143360: LOW QUALITY PROTEIN: partner of Y14 and mago-like [K14294]
* 140150600: partner of Y14 and mago-like [K14294]
* 140141094: histone deacetylase complex subunit SAP18 [K14324]
* 140164856: RNA-binding protein with serine-rich domain 1 [K14325]
* 140159249: regulator of nonsense transcripts 1 [K14326; EC 5.6.2.5, 5.6.2.3]
* 140148457: regulator of nonsense transcripts 2 [K14327]
* 140136068: polyadenylate-binding protein 2 [K14396]
* 140135908: cleavage and polyadenylation specificity factor subunit 5 [K14397]
* 140136337: cleavage and polyadenylation specificity factor subunit 1 [K14401]
* 140152601: cleavage and polyadenylation specificity factor subunit 2 [K14402]
* 140166248: cleavage and polyadenylation specificity factor subunit 3 [K14403; EC 3.1.27.-]
* 140150657: cleavage and polyadenylation specificity factor subunit 4 [K14404]
* 140155999: cleavage stimulation factor subunit 1 [K14406]
* 140140393: cleavage stimulation factor subunit 2 [K14407]
* 140166115: cleavage stimulation factor subunit 3 [K14408]
* 140139117: protein SMG7 [K14409]
* 140165990: elongation factor 1 alpha-like protein [K14416]
* 140147878: COMPASS component SWD2 [K14962]
* 140143478: pre-mRNA 3' end processing protein WDR33-like [K15542]
* 140156832: ATP-dependent RNA helicase DDX19/DBP5 [K18655; EC 5.6.2.7]
* 140156807: nucleoporin GLE1 [K18723]
* 140156740: TAR DNA-binding protein 43 [K23600]
